One subsystem of AGORA2 Bacteroides luti DSM 26991, a genome-scale metabolic model of Bacteroides luti DSM 26991, version 2.01: 17 reactions and 18 genes.

1. 5-deoxyadenosine nuclosidase
   5-Deoxyadenosine + H2O -> 5-deoxyribose + Adenine  (cytosol)

2. acetylglutamate kinase, EC 2.7.2.8
   N-acetyl-L-glutamate(2-) + ATP -> N-acetyl-L-gamma-glutamyl phosphate(3-) + ADP  (cytosol)
   Genes: BUC21_RS07170
   MetaNetX MNXR382

3. N-acetylornithine carbamoyltransferase, EC 2.1.3.9
   N(2)-acetyl-L-ornithine + Carbamoyl phosphate -> N-Acetyl-L-citrulline + phosphate  (cytosol)
   Genes: BUC21_RS15745
   MetaNetX MNXR8742

4. acetylornithine transaminase, EC 2.6.1.11
   N(2)-acetyl-L-ornithine + 2-Oxoglutarate <-> 2-acetamido-5-oxopentanoate + L-glutamate  (cytosol)
   Genes: BUC21_RS15695
   MetaNetX MNXR30610

5. glutamate 5-kinase, EC 2.7.2.11
   ATP + L-glutamate -> ADP + L-Glutamate 5-phosphate  (cytosol)
   Genes: BUC21_RS15735
   MetaNetX MNXR32778

6. Glutamate-5-semialdehyde dehydrogenase, reversible, EC 1.2.1.41
   L-Glutamate 5-phosphate + H+ + NADPH <-> L-Glutamate 5-semialdehyde + NADP+ + phosphate  (cytosol)
   Genes: BUC21_RS15740
   MetaNetX MNXR2454

7. arginine decarboxylase, EC 4.1.1.19
   L-arginine + H+ -> agmatinium(2+) + CO2  (cytosol)
   Genes: BUC21_RS07165
   MetaNetX MNXR778

8. Agmantine deiminase, EC 3.5.3.12
   agmatinium(2+) + H2O -> N-Carbamoylputrescine + Ammonium  (cytosol)
   Genes: BUC21_RS00980
   MetaNetX MNXR81576

9. L-Erythro-4-Hydroxyglutamate:2-Oxoglutarate Aminotransferase, EC 2.6.1.1
   2-Oxoglutarate + erythro-4-hydroxy-L-glutamate(1-) -> 4-hydroxy-2-oxoglutarate(2-) + L-glutamate  (cytosol)
   Genes: BUC21_RS13180 or BUC21_RS14400 or BUC21_RS15730 or BUC21_RS14940 or BUC21_RS09065 or BUC21_RS03565
   MetaNetX MNXR33771

10. 2-dehydro-3-deoxy-phosphogluconate aldolase, EC 4.1.2.14
   4-hydroxy-2-oxoglutarate(2-) <-> glyoxylate + Pyruvate  (cytosol)
   Genes: BUC21_RS01150 and BUC21_RS01150
   MetaNetX MNXR1487

11. methylthioadenosine nucleosidase, EC 3.2.2.16
   5-Methylthioadenosine + H2O -> 5-Methylthio-D-ribose + Adenine  (cytosol)
   Genes: BUC21_RS05565 and BUC21_RS05565
   MetaNetX MNXR3638

12. L-ProlineNADP+ 5-oxidoreductase, EC 1.5.1.2
   NADP+ + L-proline <-> 1-Pyrroline-5-carboxylate + 2 H+ + NADPH  (cytosol)
   Genes: BUC21_RS15700
   MetaNetX MNXR7299

13. L-ProlineNAD+ 5-Oxidoreductase, EC 1.5.1.2, 1.5.99.8
   NAD+ + L-proline -> 1-Pyrroline-5-carboxylate + 2 H+ + NADH  (cytosol)
   Genes: BUC21_RS15700
   Rhea 14108; KEGG R01248; MetaNetX MNXR102303

14. Proline Dehydrogenase, EC 1.5.-.-, 1.5.99.8
   FAD + L-proline -> 1-Pyrroline-5-carboxylate + FADH2 + H+  (cytosol)
   Genes: BUC21_RS11805
   KEGG R10507; MetaNetX MNXR103187

15. Proline dehydrogenase (trans-4-Hydroxy-L-proline), EC 1.5.99.8
   trans-4-hydroxy-L-proline + FAD <-> L-1-Pyrroline-3-hydroxy-5-carboxylate + FADH2 + H+  (cytosol)
   Genes: BUC21_RS11805
   MetaNetX MNXR85051

16. Spermidine acetyltransferase, EC 2.3.1.57
   Acetyl-CoA + Spermidine -> N(1)-acetylspermidinium(2+) + CoA + H+  (cytosol)
   Genes: BUC21_RS09075
   MetaNetX MNXR104491

17. Spermidine acetyltransferase (N8), EC 2.3.1.57, 2.6.1.29
   Acetyl-CoA + Spermidine -> CoA + H+ + N(8)-acetylspermidinium(2+)  (cytosol)
   Genes: BUC21_RS09075
   MetaNetX MNXR104492

Subsystem: Arginine and proline metabolism